Valine, leucine and isoleucine biosynthesis - Xylanimonas allomyrinae
KEGG pathway xyl00290
Organism: Xylanimonas allomyrinae (Prokaryotes > Bacteria > Actinomycetota > Xylanimonas)
Genes are placed on KEGG's reference pathway by orthology. The organism may not use every step.
Only part of this genome's gene assignments is listed here.
Class: Metabolism > Amino acid metabolism

[Valine/isoleucine biosynthesis, pyruvate => valine / 2-oxobutanoate => isoleucine (module M00019, complete in this genome)]
(1) Pyruvate => (S)-2-Acetolactate. (S)-2-Acetolactate + CO2 <=> 2 Pyruvate (R00226, EC 2.2.1.6). Catalysed by acetolactate synthase I/II/III large subunit: ET495_07770; acetolactate synthase I/III small subunit: ilvN (ET495_07765).
(2) (S)-2-Acetolactate <=> 3-Hydroxy-3-methyl-2-oxobutanoic acid (R05071, EC 1.1.1.86). Catalysed by ketol-acid reductoisomerase: ilvC (ET495_07760).
(3) 3-Hydroxy-3-methyl-2-oxobutanoic acid <=> (R)-2,3-Dihydroxy-3-methylbutanoate. (R)-2,3-Dihydroxy-3-methylbutanoate + NADP+ <=> 3-Hydroxy-3-methyl-2-oxobutanoic acid + NADPH + H+ (R04440, EC 1.1.1.86). Catalysed by ketol-acid reductoisomerase: ilvC.
Alternative to steps 2-3: (S)-2-Acetolactate => (R)-2,3-Dihydroxy-3-methylbutanoate. (R)-2,3-Dihydroxy-3-methylbutanoate + NADP+ <=> (S)-2-Acetolactate + NADPH + H+ (R04439, EC 1.1.1.86). Catalysed by ketol-acid reductoisomerase: ilvC.
(4) (R)-2,3-Dihydroxy-3-methylbutanoate => 3-Methyl-2-oxobutanoic acid. (R)-2,3-Dihydroxy-3-methylbutanoate <=> 3-Methyl-2-oxobutanoic acid + H2O (R04441, EC 4.2.1.9). Catalysed by dihydroxy-acid dehydratase: ET495_07790.
(5) 3-Methyl-2-oxobutanoic acid => L-Valine. L-Valine + 2-Oxoglutarate <=> 3-Methyl-2-oxobutanoic acid + L-Glutamate (R01214, EC 2.6.1.42). Catalysed by branched-chain amino acid aminotransferase: ET495_05635, ET495_07750.
(6) New starting compound: 2-Oxobutanoate => (S)-2-Aceto-2-hydroxybutanoate. Pyruvate + 2-Oxobutanoate <=> (S)-2-Aceto-2-hydroxybutanoate + CO2 (R08648, EC 2.2.1.6). Catalysed by acetolactate synthase I/II/III large subunit: ET495_07770; acetolactate synthase I/III small subunit: ilvN.
(7) (S)-2-Aceto-2-hydroxybutanoate <=> (R)-3-Hydroxy-3-methyl-2-oxopentanoate (R05069, EC 1.1.1.86). Catalysed by ketol-acid reductoisomerase: ilvC.
(8) (R)-3-Hydroxy-3-methyl-2-oxopentanoate <=> (R)-2,3-Dihydroxy-3-methylpentanoate. (R)-2,3-Dihydroxy-3-methylpentanoate + NADP+ <=> (R)-3-Hydroxy-3-methyl-2-oxopentanoate + NADPH + H+ (R05068, EC 1.1.1.86). Catalysed by ketol-acid reductoisomerase: ilvC.
(9) (R)-2,3-Dihydroxy-3-methylpentanoate => (S)-3-Methyl-2-oxopentanoic acid. (R)-2,3-Dihydroxy-3-methylpentanoate <=> (S)-3-Methyl-2-oxopentanoic acid + H2O (R05070, EC 4.2.1.9). Catalysed by dihydroxy-acid dehydratase: ET495_07790.
(10) (S)-3-Methyl-2-oxopentanoic acid => L-Isoleucine. L-Isoleucine + 2-Oxoglutarate <=> (S)-3-Methyl-2-oxopentanoic acid + L-Glutamate (R02199, EC 2.6.1.42). Catalysed by branched-chain amino acid aminotransferase: ET495_05635, ET495_07750.

[Leucine biosynthesis, 2-oxoisovalerate => 2-oxoisocaproate (module M00432, partly present)]
(1) 3-Methyl-2-oxobutanoic acid + Acetyl-CoA => alpha-Isopropylmalate. alpha-Isopropylmalate + CoA <=> Acetyl-CoA + 3-Methyl-2-oxobutanoic acid + H2O (R01213, EC 2.3.3.13). Catalysed by 2-isopropylmalate synthase: leuA (ET495_07065), ET495_07745.
(2) alpha-Isopropylmalate <=> (2R,3S)-3-Isopropylmalate. alpha-Isopropylmalate <=> 2-Isopropylmaleate + H2O (R03968, EC 4.2.1.33). Catalysed by 3-isopropylmalate/(R)-2-methylmalate dehydratase small subunit: leuD (ET495_07625). Then: (2R,3S)-3-Isopropylmalate <=> 2-Isopropylmaleate + H2O (R04001, EC 4.2.1.33). Catalysed by 3-isopropylmalate/(R)-2-methylmalate dehydratase small subunit: leuD.
(3) (2R,3S)-3-Isopropylmalate => 4-Methyl-2-oxopentanoate. (2R,3S)-3-Isopropylmalate + NAD+ <=> (2S)-2-Isopropyl-3-oxosuccinate + NADH + H+ (R04426, EC 1.1.1.85). Catalysed by 3-isopropylmalate dehydrogenase: ET495_07755. Then: 4-Methyl-2-oxopentanoate + CO2 <=> (2S)-2-Isopropyl-3-oxosuccinate (R01652). Non-enzymatic.

[Further reactions]
L-Threonine => 2-Oxobutanoate. L-Threonine <=> 2-Oxobutanoate + Ammonia (R00996, EC 4.3.1.19). Catalysed by threonine dehydratase: ET495_00335.
(R)-2-Methylmalate => 2-Methylmaleate. (R)-2-Methylmalate <=> 2-Methylmaleate + H2O (R03896, EC 4.2.1.35). Catalysed by 3-isopropylmalate/(R)-2-methylmalate dehydratase small subunit: leuD.
2-Methylmaleate => D-erythro-3-Methylmalate. 2-Methylmaleate + H2O <=> D-erythro-3-Methylmalate (R03898, EC 4.2.1.35). Catalysed by 3-isopropylmalate/(R)-2-methylmalate dehydratase small subunit: leuD.
D-erythro-3-Methylmalate => 2-Oxobutanoate. 2-Oxobutanoate + CO2 + NADH + H+ <=> D-erythro-3-Methylmalate + NAD+ (R00994, EC 1.1.1.85). Catalysed by 3-isopropylmalate dehydrogenase: ET495_07755.
L-Leucine <=> 4-Methyl-2-oxopentanoate. L-Leucine + 2-Oxoglutarate <=> 4-Methyl-2-oxopentanoate + L-Glutamate (R01090, EC 2.6.1.42). Catalysed by branched-chain amino acid aminotransferase: ET495_05635, ET495_07750.

[Modules complete in this genome]
Valine/isoleucine biosynthesis, pyruvate => valine / 2-oxobutanoate => isoleucine (M00019)
Isoleucine biosynthesis, threonine => 2-oxobutanoate => isoleucine (M00570)
